# RNA processing > organelle machinery > RNA modification > C-to-U RNA editing > PPR-type RNA editing factor activities > RNA editing factor (REME1)

Organism: Oryza brachyantha
Source: MapMan bin assignment (PLAZA 5.0)

Genes assigned to this bin (1):
- LOC102701459 (pentatricopeptide repeat-containing protein At2g03880, mitochondrial)

Identifier: 16.11.3.3.4.23
Parent bin: RNA processing > organelle machinery > RNA modification > C-to-U RNA editing > PPR-type RNA editing factor activities
